MapMan bin: Lipid metabolism > lipid degradation > phospholipase activities > phospholipase A1 activities > phospholipase A1 (PA-PLA1)
Species: Pisum sativum
Database: MapMan bin assignment (PLAZA 5.0)
Identifier: 5.7.2.1.2
Parent bin: Lipid metabolism > lipid degradation > phospholipase activities > phospholipase A1 activities

Genes assigned to this bin (1):
- Psat7g146680
